Alternate Carbon Metabolism in Bordetella trematum H044680328
Subsystem of EMBL GEMs Bordetella trematum H044680328, a genome-scale metabolic model of Bordetella trematum H044680328. It holds 77 reactions and 71 genes.
The model file names no subsystems; reactions are grouped by the subsystem or pathway that their identifiers have in BiGG, VMH, KEGG or MetaCyc, so a group may be only a fragment of its pathway.

1. 2-dehydro-D-gluconate reductase (NADH)
   H+ + Nicotinamide adenine dinucleotide - reduced + 2-Dehydro-D-gluconate => D-Gluconate + Nicotinamide adenine dinucleotide  (cytosol)
   Genes: DY259_RS14955 [WP_063492005_1]

2. 5-dehydro-D-gluconate reductase, EC 1.1.1.69
   5-Dehydro-D-gluconate + H+ + Nicotinamide adenine dinucleotide phosphate - reduced <=> D-Gluconate + Nicotinamide adenine dinucleotide phosphate  (cytosol)
   Genes: DY259_RS17995 [WP_025513131_1] or DY259_RS00115 [WP_033534306_1]

3. 2-dehydro-D-gluconate reductase (NADPH), EC 1.1.1.215
   H+ + Nicotinamide adenine dinucleotide phosphate - reduced + 2-Dehydro-D-gluconate => D-Gluconate + Nicotinamide adenine dinucleotide phosphate  (cytosol)
   Genes: DY259_RS14955 [WP_063492005_1]

4. 2hh24dd hydratase
   H2O + 2-Hydroxyhepta-2-4-dienedioate => 2,4-Dihydroxyhept-2-enedioate  (cytosol)
   Genes: hpaH [WP_063492355_1]

5. 2,4-dihydroxyhept-2-ene-1,7-dioic acid aldolase, EC 4.1.2.52
   2,4-Dihydroxyhept-2-enedioate => Pyruvate + Succinic semialdehyde  (cytosol)
   Genes: hpaI [WP_025514623_1]

6. Methylisocitrate lyase, EC 4.1.3.30
   Methylisocitrate <=> Pyruvate + Succinate  (cytosol)
   Genes: DY259_RS16390 [WP_025512823_1] or DY259_RS03660 [WP_025517046_1] or prpB [WP_025517802_1]

7. Propanoyl-CoA: succinate CoA-transferase, EC 2.8.3.1
   Propanoyl-CoA + Succinate => Propionate (n-C3:0) + Succinyl-CoA  (cytosol)
   Genes: DY259_RS05925 [WP_025513384_1]

8. Acetate-CoA ligase (ADP-forming), EC 6.2.1.13
   ATP + Coenzyme A + Propionate (n-C3:0) => ADP + Phosphate + Propanoyl-CoA  (cytosol)
   Genes: WP_081976919.1

9. 2-methylcitrate synthase, EC 2.3.3.5
   H2O + Oxaloacetate + Propanoyl-CoA => 2-Methylcitrate + Coenzyme A + H+  (cytosol)
   Genes: prpC [WP_025517804_1]

10. 2-methylcitrate dehydratase, EC 4.2.1.79
   2-Methylcitrate => Cis-2-Methylaconitate + H2O  (cytosol)
   Genes: DY259_RS13710 [WP_063492055_1]

11. 2-methylisocitrate dehydratase, EC 4.2.1.99
   Cis-2-Methylaconitate + H2O <=> Methylisocitrate  (cytosol)
   Genes: acnD [WP_025512947_1] or acnB [WP_025513396_1] or acnA [WP_025513402_1]

12. Phosphate acetyltransferase, EC 2.3.1.8
   Phosphate + Propanoyl-CoA => Coenzyme A + Propanoyl phosphate  (cytosol)

13. Propionate kinase, EC 2.7.2.15
   ADP + Propanoyl phosphate <=> ATP + Propionate (n-C3:0)  (cytosol)
   Genes: DY259_RS15930 [WP_025518417_1]

14. Methylmalonyl-CoA mutase, EC 5.4.99.2
   Succinyl-CoA => (R)-Methylmalonyl-CoA  (cytosol)

15. Methylmalonyl-CoA epimerase, EC 5.1.99.1
   (R)-Methylmalonyl-CoA <=> (S)-Methylmalonyl-CoA  (cytosol)
   Genes: DY259_RS21330 [WP_025512435_1]

16. 3-(3-hydroxy-phenyl)propionate hydroxylase, EC 1.14.13.127
   3-(3-hydroxy-phenyl)propionate + H+ + Nicotinamide adenine dinucleotide - reduced + O2 => 3-(2,3-Dihydroxyphenyl)propanoate + H2O + Nicotinamide adenine dinucleotide  (cytosol)
   Genes: DY259_RS17725 [WP_025513077_1]

17. 2,3-dihydroxypheylpropionate 1,2-dioxygenase, EC 1.13.11.16
   3-(2,3-Dihydroxyphenyl)propanoate + O2 => H+ + 2-Hydroxy-6-oxonona-2,4-diene-1,9-dioate  (cytosol)

18. 2-hydroxy-6-ketonona-2,4-dienedioic acid hydrolase, EC 3.7.1.14
   H2O + 2-Hydroxy-6-oxonona-2,4-diene-1,9-dioate => H+ + 2-Oxopent-4-enoate + Succinate  (cytosol)
   Genes: pip [WP_025513630_1]

19. 2-oxopent-4-enoate hydratase, EC 4.2.1.80
   H2O + 2-Oxopent-4-enoate => 4-Hydroxy-2-oxopentanoate  (cytosol)
   Genes: DY259_RS10775 [WP_025516236_1] or hpaH [WP_063492355_1]

20. Arabinose-5-phosphate isomerase, EC 5.3.1.13
   D-Ribulose 5-phosphate <=> D-Arabinose 5-phosphate  (cytosol)
   Genes: DY259_RS01665 [WP_025515299_1]

21. N-acetylmuramate 6-phosphate hydrolase, EC 4.2.1.126
   N-acetylmuramate 6-phosphate + H2O => N-Acetyl-D-glucosamine 6-phosphate + D-Lactate  (cytosol)

22. N-acetylmannosamine 6-phosphate epimerase, EC 5.1.3.9
   N-Acetyl-D-mannosamine 6-phosphate <=> N-Acetyl-D-glucosamine 6-phosphate  (cytosol)

23. N-Acetylneuraminate lyase, EC 4.1.3.3
   N-Acetylneuraminate => N-Acetyl-D-mannosamine + Pyruvate  (cytosol)

24. N-acetyl-D-mannosamine kinase, EC 2.7.1.60
   N-Acetyl-D-mannosamine + ATP => N-Acetyl-D-mannosamine 6-phosphate + ADP + H+  (cytosol)
   Genes: hprK [WP_063491613_1]

25. Alcohol dehydrogenase (methanol), EC 1.1.1.244
   Methanol + Nicotinamide adenine dinucleotide <=> Formaldehyde + H+ + Nicotinamide adenine dinucleotide - reduced  (cytosol)
   Genes: DY259_RS00935 [WP_063491640_1]

26. Alcohol dehydrogenase (glycerol), EC 1.1.1.72
   D-Glyceraldehyde + H+ + Nicotinamide adenine dinucleotide - reduced <=> Glycerol + Nicotinamide adenine dinucleotide  (cytosol)
   Genes: DY259_RS00765 [WP_025515048_1] or DY259_RS02675 [WP_063491556_1]

27. Glycerol kinase, EC 2.7.1.30
   ATP + Glycerol => ADP + Glycerol 3-phosphate + H+  (cytosol)
   Genes: glpK [WP_063491595_1]

28. Glycerol-3-phosphate dehydrogenase (NADP), EC 1.1.1.94
   Glycerol 3-phosphate + Nicotinamide adenine dinucleotide phosphate <=> Dihydroxyacetone phosphate + H+ + Nicotinamide adenine dinucleotide phosphate - reduced  (cytosol)
   Genes: DY259_RS19425 [WP_025513971_1]

29. Alcohol dehydrogenase (butanol), EC 1.1.1, 1.1.1.-
   Nicotinamide adenine dinucleotide + Butanol <=> Butanal + H+ + Nicotinamide adenine dinucleotide - reduced  (cytosol)
   Genes: DY259_RS02675 [WP_063491556_1] or DY259_RS00935 [WP_063491640_1]

30. Aldehyde dehydrogenase (butanal, NAD)
   Butanal + H2O + Nicotinamide adenine dinucleotide => Butyrate (n-C4:0) + 2 H+ + Nicotinamide adenine dinucleotide - reduced  (cytosol)
   Genes: DY259_RS00110 [WP_025514920_1]

31. Aldehyde dehydrogenase (phenylacetaldehyde, NAD), EC 1.2.1.5
   H2O + Nicotinamide adenine dinucleotide + Phenylacetaldehyde <=> 2 H+ + Nicotinamide adenine dinucleotide - reduced + Phenylacetic acid  (cytosol)
   Genes: DY259_RS00110 [WP_025514920_1]

32. Phenylacetate-CoA ligase, EC 6.2.1.30
   ATP + Coenzyme A + Phenylacetic acid => AMP + Phenylacetyl-CoA + Diphosphate  (cytosol)
   Genes: paaK [WP_025512371_1]

33. Ring 1,2-phenylacetyl-CoA epoxidase (NADPH)
   H+ + Nicotinamide adenine dinucleotide phosphate - reduced + O2 + Phenylacetyl-CoA => H2O + Nicotinamide adenine dinucleotide phosphate + Ring 1,2-epoxyphenylacetyl-CoA  (cytosol)

34. Ring 1,2-epoxyphenylacetyl-CoA isomerase (oxepin-CoA forming)
   Ring 1,2-epoxyphenylacetyl-CoA <=> 2-oxepin-2(3H)-ylideneacetyl-CoA  (cytosol)
   Genes: paaG [WP_025512373_1]

35. Oxepin-CoA hydrolase/ 3-oxo-5,6-dehydrosuberyl-CoA semialdehyde dehydrogenase (NADP+)
   2-oxepin-2(3H)-ylideneacetyl-CoA + 2 H2O + Nicotinamide adenine dinucleotide phosphate => 3-oxo-5,6-dehydrosuberyl-CoA + 2 H+ + Nicotinamide adenine dinucleotide phosphate - reduced  (cytosol)
   Genes: DY259_RS12460 [WP_025517356_1]

36. 3-oxo-5,6-dehydrosuberyl-CoA thiolase, EC 2.3.1.223
   3-oxo-5,6-dehydrosuberyl-CoA + Coenzyme A => 2,3-dehydroadipyl-CoA + Acetyl-CoA  (cytosol)
   Genes: paaG [WP_025512373_1] and pcaF [WP_025514664_1]

37. 2,3-dehydroadipyl-CoA hydratase, EC 4.2.1.17
   2,3-dehydroadipyl-CoA + H2O <=> (3S)-3-Hydroxyadipyl-CoA  (cytosol)
   Genes: DY259_RS03705 [WP_025517030_1] or DY259_RS05755 [WP_063491350_1]

38. 3-hydroxyadipyl-CoA dehydrogenase (NAD+), EC 1.1.1.35
   (3S)-3-Hydroxyadipyl-CoA + Nicotinamide adenine dinucleotide <=> H+ + Nicotinamide adenine dinucleotide - reduced + 3-Oxoadipyl-CoA  (cytosol)
   Genes: DY259_RS19025 [WP_025513790_1]

39. Aldehyde dehydrogenase (acetaldehyde, NAD), EC 1.2.1.5
   Acetaldehyde + H2O + Nicotinamide adenine dinucleotide => Acetate + 2 H+ + Nicotinamide adenine dinucleotide - reduced  (cytosol)
   Genes: adh [WP_025512855_1] or DY259_RS00110 [WP_025514920_1] or DY259_RS14965 [WP_033534162_1] or DY259_RS11715 [WP_063492173_1]

40. Aldehyde dehydrogenase (acetaldehyde, NADP), EC 1.2.1.5
   Acetaldehyde + H2O + Nicotinamide adenine dinucleotide phosphate => Acetate + 2 H+ + Nicotinamide adenine dinucleotide phosphate - reduced  (cytosol)
   Genes: adh [WP_025512855_1]

41. Aldehyde dehydrogenase (propanal, NADP)
   H2O + Nicotinamide adenine dinucleotide phosphate + Propanal => 2 H+ + Nicotinamide adenine dinucleotide phosphate - reduced + Propionate (n-C3:0)  (cytosol)
   Genes: adh [WP_025512855_1]

42. Allantoate amidohydrolase, EC 3.5.3.9
   Allantoate + 2 H+ + 2 H2O => CO2 + 2 Ammonium + (-)-Ureidoglycolate  (cytosol)
   Genes: DY259_RS18460 [WP_063491777_1]

43. L-fucose isomerase, EC 5.3.1.3
   D Arabinose <=> D-Ribulose  (cytosol)
   Genes: WP_063492519.1

44. 3,5-cyclic-nucleotide phosphodiesterase
   H2O + Cyclic diguanosine monophosphate => H+ + 5-Phosphoguanylyl(3->5)guanosine  (cytosol)
   Genes: DY259_RS06320 [WP_025512685_1] or DY259_RS05400 [WP_025513587_1] or DY259_RS14975 [WP_063492004_1] or WP_082833048.1

45. Cytidine hydrolase, EC 3.2.2.8
   Cytidine + H2O => Cytosine + D-Ribose  (cytosol)

46. Ribokinase, EC 2.7.1.15
   ATP + D-Ribose => ADP + H+ + Alpha-D-Ribose 5-phosphate  (cytosol)
   Genes: DY259_RS03790 [WP_033535310_1]

47. Formyl-CoA Transferase, EC 2.8.3.16
   Formyl-CoA + Oxalate <=> Formate + Oxalyl-CoA  (cytosol)
   Genes: DY259_RS19275 [WP_063491739_1] or DY259_RS10550 [WP_063492622_1]

48. Glycerol-2-phosphate phosphatase, EC 3.1.3.19
   Glycerol 2-phosphate + H2O => Glycerol + Phosphate  (cytosol)
   Genes: DY259_RS05630 [WP_025513494_1] or DY259_RS03335 [WP_025517155_1]

49. Glucarate dehydratase, EC 4.2.1.40
   D-Glucarate => 5-Dehydro-4-deoxy-D-glucarate + H2O  (cytosol)

50. 5-dehydro-4-deoxyglucarate aldolase, EC 4.1.2.20
   5-Dehydro-4-deoxy-D-glucarate => 2-Hydroxy-3-oxopropanoate + Pyruvate  (cytosol)
   Genes: WP_033534872.1

51. Hydroxypyruvate isomerase, EC 5.3.1.22
   Hydroxypyruvate <=> 2-Hydroxy-3-oxopropanoate  (cytosol)
   Genes: otnI [WP_033534423_1]

52. Tartronate semialdehyde reductase, EC 1.1.1.60
   2-Hydroxy-3-oxopropanoate + H+ + Nicotinamide adenine dinucleotide - reduced <=> (R)-Glycerate + Nicotinamide adenine dinucleotide  (cytosol)
   Genes: DY259_RS03065 [WP_025515756_1] or DY259_RS18420 [WP_063491779_1]

53. Hydroxypyruvate reductase (NADH), EC 1.1.1.81
   H+ + Hydroxypyruvate + Nicotinamide adenine dinucleotide - reduced => (R)-Glycerate + Nicotinamide adenine dinucleotide  (cytosol)
   Genes: DY259_RS01260 [WP_025515140_1] or DY259_RS14955 [WP_063492005_1] or DY259_RS11720 [WP_063492172_1]

54. Hydroxypyruvate reductase (NADPH), EC 1.1.1.81
   H+ + Hydroxypyruvate + Nicotinamide adenine dinucleotide phosphate - reduced => (R)-Glycerate + Nicotinamide adenine dinucleotide phosphate  (cytosol)
   Genes: DY259_RS14955 [WP_063492005_1] or DY259_RS11720 [WP_063492172_1]

55. Lactaldehyde dehydrogenase, EC 1.2.1.22
   H2O + L-Lactaldehyde + Nicotinamide adenine dinucleotide => 2 H+ + L-Lactate + Nicotinamide adenine dinucleotide - reduced  (cytosol)
   Genes: adh [WP_025512855_1] or DY259_RS00110 [WP_025514920_1] or DY259_RS00765 [WP_025515048_1] or DY259_RS02675 [WP_063491556_1]

56. Lacaldehyde reductase (S-propane-1,2-diol forming), EC 1.1.1.77
   H+ + L-Lactaldehyde + Nicotinamide adenine dinucleotide - reduced <=> (S)-Propane-1,2-diol + Nicotinamide adenine dinucleotide  (cytosol)
   Genes: DY259_RS02675 [WP_063491556_1] or DY259_RS00935 [WP_063491640_1]

57. Malate decarboxylating oxidoreductase (decarboxylating), EC 1.1.1.83
   D-Malate + Nicotinamide adenine dinucleotide => CO2 + Nicotinamide adenine dinucleotide - reduced + Pyruvate  (cytosol)
   Genes: DY259_RS11655 [WP_063492175_1]

58. Phosphoglycolate phosphatase, EC 3.1.3.18
   2-Phosphoglycolate + H2O => Glycolate + Phosphate  (cytosol)
   Genes: DY259_RS19525 [WP_025514009_1] or DY259_RS01230 [WP_025515132_1] or DY259_RS01575 [WP_025515266_1] or DY259_RS14120 [WP_025517932_1] or WP_081695009.1

59. Glycolate oxidase
   Glycolate + Ubiquinone-8 => Glyoxylate + Ubiquinol-8  (cytosol)
   Genes: (DY259_RS08395 [WP_025514538_1] and glcE [WP_033534884_1]) or (DY259_RS08395 [WP_025514538_1] and glcE [WP_033534884_1] and glcF [WP_063492364_1])

60. Glycolate oxidase
   Glycolate + Menaquinone 8 => Glyoxylate + Menaquinol 8  (cytosol)
   Genes: (DY259_RS08395 [WP_025514538_1] and glcE [WP_033534884_1]) or (DY259_RS08395 [WP_025514538_1] and glcE [WP_033534884_1] and glcF [WP_063492364_1])

61. Glycolate oxidase
   2-Demethylmenaquinone 8 + Glycolate => 2-Demethylmenaquinol 8 + Glyoxylate  (cytosol)
   Genes: (DY259_RS08395 [WP_025514538_1] and glcE [WP_033534884_1]) or (DY259_RS08395 [WP_025514538_1] and glcE [WP_033534884_1] and glcF [WP_063492364_1])

62. Phosphoglucomutase, EC 5.4.2.5
   D-Glucose 1-phosphate <=> D-Glucose 6-phosphate  (cytosol)
   Genes: DY259_RS01575 [WP_025515266_1]

63. Phosphomannomutase, EC 5.4.2.8
   D-Mannose 1-phosphate <=> D-Mannose 6-phosphate  (cytosol)
   Genes: WP_025513089.1

64. Mannose-6-phosphate isomerase, EC 5.3.1.8
   D-Mannose 6-phosphate <=> D-Fructose 6-phosphate  (cytosol)

65. Taurine dioxygenase, EC 1.14.11.17
   2-Oxoglutarate + O2 + Taurine => Aminoacetaldehyde + CO2 + H+ + Sulfite + Succinate  (cytosol)
   Genes: DY259_RS20785 [WP_025514891_1]

66. UDPglucose 4-epimerase, EC 5.1.3.2
   UDPglucose <=> UDPgalactose  (cytosol)
   Genes: DY259_RS20105 [WP_025514232_1] or DY259_RS20150 [WP_025514251_1] or pseB [WP_063491521_1]

67. Amylomaltase (maltopentaose), EC 2.4.1.25
   Maltose + Maltopentaose => D-Glucose + Maltohexaose  (cytosol)

68. Amylomaltase (maltohexaose), EC 2.4.1.25
   Maltose + Maltohexaose => D-Glucose + Maltoheptaose  (cytosol)

69. Maltodextrin glucosidase (maltoheptaose), EC 3.2.1.20
   H2O + Maltoheptaose => D-Glucose + Maltohexaose  (cytosol)
   Genes: DY259_RS03345 [WP_025517153_1]

70. Maltodextrin glucosidase (maltohexaose), EC 3.2.1.20
   H2O + Maltohexaose => D-Glucose + Maltopentaose  (cytosol)
   Genes: DY259_RS03345 [WP_025517153_1]

71. Maltodextrin glucosidase (maltopentaose), EC 3.2.1.74
   H2O + Maltopentaose => D-Glucose + Maltotetraose  (cytosol)
   Genes: DY259_RS03345 [WP_025517153_1]

72. Maltodextrin glucosidase (maltotetraose)
   H2O + Maltotetraose => D-Glucose + Maltotriose  (cytosol)
   Genes: DY259_RS03345 [WP_025517153_1]

73. Maltodextrin glucosidase (maltotriose), EC 3.2.1.20
   H2O + Maltotriose => D-Glucose + Maltose  (cytosol)
   Genes: DY259_RS03345 [WP_025517153_1]

74. Gamma-glutamyl-gamma aminobutyric acid dehydrogenase, EC 1.2.1.-
   Gamma-glutamyl-gamma-butyraldehyde + H2O + Nicotinamide adenine dinucleotide phosphate <=> Gamma-glutamyl-gamma aminobutyric acid + 2 H+ + Nicotinamide adenine dinucleotide phosphate - reduced  (cytosol)
   Genes: DY259_RS00110 [WP_025514920_1] or DY259_RS11715 [WP_063492173_1]

75. Gamma-glutamyl-gamma-aminobutyric acid hydrolase, EC 3.5.1.94
   Gamma-glutamyl-gamma aminobutyric acid + H2O => 4-Aminobutanoate + L-Glutamate  (cytosol)

76. Gamma glutamyl putrescine synthase, EC 6.3.1.11
   ATP + L-Glutamate + Putrescine => ADP + Gamma-glutamyl-putrescine + H+ + Phosphate  (cytosol)

77. Gamma glutamyl putrescine oxidase
   Gamma-glutamyl-putrescine + H2O + O2 => Gamma-glutamyl-gamma-butyraldehyde + Hydrogen peroxide + Ammonium  (cytosol)
   Genes: DY259_RS11630 [WP_025516453_1]